A KEGG organism pathway
Organism: Luidia clathrata (European starfish) (Eukaryotes > Animals > other Deuterostomes > Echinoderms)
The steps and any description are KEGG's general ones. This genome's genes are matched to them by orthology.

Interactions and regulation (reference wiring, genes placed by orthology):
* 117292183 [FNG]/117293135 [FNG] activates and inhibits 117290624 [NOTCH1]/117302924 [NOTCH1]/117307417 [NOTCH2].
* 117290624 [NOTCH1]/117302924 [NOTCH1]/117307417 [NOTCH2] activates 117290317 [DTX].
* 117290624 [NOTCH1]/117302924 [NOTCH1]/117307417 [NOTCH2] is linked to 117299294 [RBPSUH] via Notch intracellular domain.
* 117299294 [RBPSUH] induces expression of 117302470 [HES1]/117302536 [HES1]/117302725 [HES1], 117300976 [HEY] and 117303292 [NRARP].
* 117299294 [RBPSUH] binds 117298942 [SNW1].
* 117290512 [DLL] activates 117290624 [NOTCH1]/117302924 [NOTCH1]/117307417 [NOTCH2].
* 117289388 [JAG1] activates and inhibits 117290624 [NOTCH1]/117302924 [NOTCH1]/117307417 [NOTCH2].
* 117300698 [ADAM17] activates 117290624 [NOTCH1]/117302924 [NOTCH1]/117307417 [NOTCH2].
* 117290200 [NUMBL] inhibits 117290624 [NOTCH1]/117302924 [NOTCH1]/117307417 [NOTCH2].
* The complex of 117295890 [APH1] + 117305763 [PSEN2] + 117301652 [PSENEN] + 117301467 [NCSTN] activates 117290624 [NOTCH1]/117302924 [NOTCH1]/117307417 [NOTCH2].
* 117293238 [EP300]/117306010 [PCAF] activates 117299294 [RBPSUH].
* 117302203 [DVL] inhibits 117290624 [NOTCH1]/117302924 [NOTCH1]/117307417 [NOTCH2].
* The complex of 117304296 [HDAC1_2] + 117294483 [CTBP] inhibits 117299294 [RBPSUH].
* 117302470 [HES1]/117302536 [HES1]/117302725 [HES1] inhibits 117299294 [RBPSUH].
* The complex of 117304296 [HDAC1_2] + 117295953 [GRO] inhibits 117299294 [RBPSUH].
* The complex of 117304296 [HDAC1_2] + 117305993 [CIR] inhibits 117299294 [RBPSUH].
* 117303292 [NRARP] inhibits 117299294 [RBPSUH].
* 117289653 [ATXN1] inhibits 117299294 [RBPSUH].

Genes:
* 117290512: delta-like protein 1 [K06051]
* 117289388: protein jagged-1b-like isoform X1 [K06052]
* 117292183: beta-1,3-N-acetylglucosaminyltransferase radical fringe-like [K05948; EC 2.4.1.222]
* 117293135: beta-1,3-N-acetylglucosaminyltransferase lunatic fringe-like [K05948; EC 2.4.1.222]
* 117290624: neurogenic locus notch homolog protein 2-like isoform X1 [K02599]
* 117302924: neurogenic locus Notch protein-like [K02599]
* 117307417: neurogenic locus notch homolog protein 2-like [K20994]
* 117299294: recombining binding protein suppressor of hairless-like isoform X1 [K06053]
* 117302470: transcription factor HES-4-B-like [K06054]
* 117302536: transcription factor HES-1-like [K06054]
* 117302725: transcription factor HES-4-like [K06054]
* 117300976: hairy/enhancer-of-split related with YRPW motif protein 1-like isoform X1 [K09091]
* 117303292: notch-regulated ankyrin repeat-containing protein-like [K26480]
* 117302203: segment polarity protein dishevelled homolog DVL-3-like isoform X1 [K02353]
* 117290200: protein numb-like isoform X1 [K06057]
* 117290317: E3 ubiquitin-protein ligase DTX4-like isoform X1 [K06058; EC 2.3.2.27]
* 117300698: ADAM 17-like protease [K06059; EC 3.4.24.86]
* 117305763: presenilin-1-like isoform X1 [K04522; EC 3.4.23.-]
* 117301652: gamma-secretase subunit PEN-2-like [K06170]
* 117301467: nicastrin-like [K06171]
* 117295890: gamma-secretase subunit Aph-1-like [K06172]
* 117293238: CREB-binding protein-like isoform X1 [K04498; EC 2.3.1.48]
* 117306010: histone acetyltransferase KAT2A-like [K06062; EC 2.3.1.48]
* 117298942: SNW domain-containing protein 1-like [K06063]
* 117294483: C-terminal-binding protein 1-like [K04496; EC 1.1.1.428]
* 117295953: transducin-like enhancer protein 4 isoform X1 [K04497]
* 117305993: corepressor interacting with RBPJ 1-like [K06066]
* 117304296: probable histone deacetylase 1-A [K06067; EC 3.5.1.98]
* 117289653: ataxin-1-like [K23616]
* 117300576: RBPJ-interacting and tubulin-associated protein 1-like [K28984]

The pathway described above: Notch signaling pathway - Luidia clathrata (European starfish)
KEGG pathway arun04330
Class: Environmental Information Processing > Signal transduction

The Notch signaling pathway is an evolutionarily conserved, intercellular signaling mechanism essential for proper embryonic development in all metazoan organisms in the Animal kingdom. The Notch proteins (Notch1-Notch4 in vertebrates) are single-pass receptors that are activated by the Delta (or Delta-like) and Jagged/Serrate families of membrane-bound ligands. They are transported to the plasma membrane as cleaved, but otherwise intact polypeptides. Interaction with ligand leads to two additional proteolytic cleavages that liberate the Notch intracellular domain (NICD) from the plasma membrane. The NICD translocates to the nucleus, where it forms a complex with the DNA binding protein CSL, displacing a histone deacetylase (HDAc)-co-repressor (CoR) complex from CSL. Components of an activation complex, such as MAML1 and histone acetyltransferases (HATs), are recruited to the NICD-CSL complex, leading to the transcriptional activation of Notch target genes.
